A KEGG organism pathway
Organism: Mangrovimonas cancribranchiae (Prokaryotes > Bacteria > Bacteroidota > Mangrovimonas)
Derived from the reference map by orthology, which does not show that the pathway is active here.
Only part of this genome's gene assignments is listed here.

## Genes
- pfkA (R3L15_06550): 6-phosphofructokinase 1 [K00850; EC 2.7.1.11]
- ppk1 (R3L15_06900): polyphosphate kinase [K00937; EC 2.7.4.1]
- eno (R3L15_02405): enolase 1/2/3 [K01689; EC 4.2.1.11]
- rho (R3L15_03340): transcription termination factor Rho [K03628]
- dnaK (R3L15_05445): molecular chaperone DnaK [K04043]
- groL (R3L15_10475): chaperonin GroEL [K04077; EC 5.6.1.7]
- rnr (R3L15_13500): ribonuclease R [K12573; EC 3.1.13.1]
- rny (R3L15_07090): ribonucrease Y [K18682; EC 3.1.-.-]

This pathway is RNA degradation - Mangrovimonas cancribranchiae.
KEGG pathway mcaa03018
Class: Genetic Information Processing > Folding, sorting and degradation

The correct processing, quality control and turnover of cellular RNA molecules are critical to many aspects in the expression of genetic information. In eukaryotes, two major pathways of mRNA decay exist and both pathways are initiated by poly(A) shortening of the mRNA. In the 5' to 3' pathway, this is followed by decapping which then permits the 5' to 3' exonucleolytic degradation of transcripts. In the 3' to 5' pathway, the exosome, a large multisubunit complex, plays a key role. The exosome exists in archaeal cells, too. In bacteria, endoribonuclease E, a key enzyme involved in RNA decay and processing, organizes a protein complex called degradosome. RNase E or R interacts with the phosphate-dependent exoribonuclease polynucleotide phosphorylase, DEAD-box helicases, and additional factors in the RNA-degrading complex.
